Organism: Ananas comosus
Source: MapMan bin assignment (PLAZA 5.0)

Nucleoporin (1):
Aco017327

Nucleoporin (2):
Aco011891, Aco026997

MapMan bin: Protein translocation > nucleus > nucleocytoplasmic transport > nuclear pore complex (NPC) > transmembrane ring
Identifier: 23.5.1.1.4
Parent bin: Protein translocation > nucleus > nucleocytoplasmic transport > nuclear pore complex (NPC)
Child terms with annotated genes: Protein translocation > nucleus > nucleocytoplasmic transport > nuclear pore complex (NPC) > transmembrane ring > nucleoporin (GP210) (1); Protein translocation > nucleus > nucleocytoplasmic transport > nuclear pore complex (NPC) > transmembrane ring > nucleoporin (NDC1) (2)
